Organism: Neisseria arctica. Proteins placed by automatic annotation (unreviewed entries).

Sub-pathway: phosphatidylethanolamine from CDP-diacylglycerol
Step 2 of 2: phosphatidylserine decarboxylase (EC 4.1.1.65). Genes: psd (PL75_02740, A0A0J0YTR4)
  a 1,2-diacyl-sn-glycero-3-phospho-L-serine + H(+) = a 1,2-diacyl-sn-glycero-3-phosphoethanolamine + CO2 [RHEA:20828]

Pathway: phosphatidylethanolamine biosynthesis (phospholipid metabolism) in Neisseria arctica.
